ORUFI03G41540 targets
Oryza rufipogon, PlantRegMap

Method: promoter scan with the factor's binding motif, no further support

Genes with the motif in their promoter (1698):
EPlORUG00000000023, EPlORUG00000000024, EPlORUG00000000042, EPlORUG00000000063, EPlORUG00000000077, EPlORUG00000000112, EPlORUG00000000114, EPlORUG00000000125, EPlORUG00000000221, EPlORUG00000000302, EPlORUG00000000378, EPlORUG00000000385, EPlORUG00000000438, EPlORUG00000000461, EPlORUG00000000493, EPlORUG00000000568, EPlORUG00000000604, EPlORUG00000000605, EPlORUG00000000606, EPlORUG00000000607, EPlORUG00000000608, EPlORUG00000000609, EPlORUG00000000612, EPlORUG00000000616, EPlORUG00000000617,
EPlORUG00000000618, EPlORUG00000000627, EPlORUG00000000632, EPlORUG00000000634, EPlORUG00000000637, EPlORUG00000000645, EPlORUG00000000648, EPlORUG00000000650, EPlORUG00000000663, EPlORUG00000000665, EPlORUG00000000666, EPlORUG00000000667, EPlORUG00000000682, EPlORUG00000000683, EPlORUG00000000685, EPlORUG00000000787, EPlORUG00000000789, EPlORUG00000000802, EPlORUG00000000827, EPlORUG00000000843, EPlORUG00000000850, EPlORUG00000000853, EPlORUG00000000863, EPlORUG00000000875, EPlORUG00000000882,
EPlORUG00000000892, EPlORUG00000000910, EPlORUG00000000917, EPlORUG00000000919, EPlORUG00000000964, EPlORUG00000001010, EPlORUG00000001071, EPlORUG00000001099, EPlORUG00000001128, EPlORUG00000001375, EPlORUG00000001397, EPlORUG00000001548, EPlORUG00000001576, EPlORUG00000001655, EPlORUG00000001759, EPlORUG00000001765, EPlORUG00000001809, EPlORUG00000001883, EPlORUG00000002320, EPlORUG00000002321, EPlORUG00000002405, EPlORUG00000002418, EPlORUG00000002420, EPlORUG00000002421, EPlORUG00000002440,
EPlORUG00000002441, EPlORUG00000002469, EPlORUG00000002536, EPlORUG00000002541, EPlORUG00000002576, EPlORUG00000002577, EPlORUG00000002586, EPlORUG00000002587, EPlORUG00000002593, EPlORUG00000002665, EPlORUG00000002682, EPlORUG00000002700, EPlORUG00000002755, EPlORUG00000002787, EPlORUG00000002812, EPlORUG00000002857, EPlORUG00000002897, EPlORUG00000002951, EPlORUG00000002953, EPlORUG00000002972, EPlORUG00000003034, EPlORUG00000003079, EPlORUG00000003116, EPlORUG00000003174, EPlORUG00000003176,
ORUFI01G00060, ORUFI01G00140, ORUFI01G00220, ORUFI01G00270, ORUFI01G00280, ORUFI01G00310, ORUFI01G00370, ORUFI01G00440, ORUFI01G00520, ORUFI01G00540, ORUFI01G00590, ORUFI01G00750, ORUFI01G00940, ORUFI01G01020, ORUFI01G01260, ORUFI01G01440, ORUFI01G01740, ORUFI01G01780, ORUFI01G01900, ORUFI01G01990, ORUFI01G02680, ORUFI01G02730, ORUFI01G02900, ORUFI01G03110, ORUFI01G03260,
ORUFI01G04110, ORUFI01G04140, ORUFI01G04710, ORUFI01G04810, ORUFI01G04970, ORUFI01G05340, ORUFI01G05440, ORUFI01G05480, ORUFI01G05650, ORUFI01G05760, ORUFI01G05940, ORUFI01G06040, ORUFI01G06440, ORUFI01G06460, ORUFI01G06500, ORUFI01G06900, ORUFI01G06930, ORUFI01G06940, ORUFI01G07080, ORUFI01G07090, ORUFI01G07360, ORUFI01G07930, ORUFI01G07960, ORUFI01G08150, ORUFI01G08650,
ORUFI01G09410, ORUFI01G09480, ORUFI01G09580, ORUFI01G10820, ORUFI01G11030, ORUFI01G11390, ORUFI01G11420, ORUFI01G11650, ORUFI01G12630, ORUFI01G12930, ORUFI01G12970, ORUFI01G12980, ORUFI01G13030, ORUFI01G13150, ORUFI01G13360, ORUFI01G13380, ORUFI01G13400, ORUFI01G13510, ORUFI01G14010, ORUFI01G14350, ORUFI01G14360, ORUFI01G14950, ORUFI01G15300, ORUFI01G15500, ORUFI01G15540,
ORUFI01G16000, ORUFI01G16060, ORUFI01G16330, ORUFI01G16410, ORUFI01G16840, ORUFI01G17290, ORUFI01G17480, ORUFI01G17520, ORUFI01G17800, ORUFI01G18290, ORUFI01G18670, ORUFI01G18730, ORUFI01G18810, ORUFI01G19190, ORUFI01G19590, ORUFI01G19680, ORUFI01G19920, ORUFI01G20210, ORUFI01G20450, ORUFI01G21160, ORUFI01G21170, ORUFI01G21220, ORUFI01G21350, ORUFI01G22060, ORUFI01G22620,
ORUFI01G22780, ORUFI01G22870, ORUFI01G22890, ORUFI01G23130, ORUFI01G23240, ORUFI01G23290, ORUFI01G23670, ORUFI01G24150, ORUFI01G24260, ORUFI01G24790, ORUFI01G25010, ORUFI01G25030, ORUFI01G25140, ORUFI01G25240, ORUFI01G25310, ORUFI01G26700, ORUFI01G27410, ORUFI01G27460, ORUFI01G27570, ORUFI01G28070, ORUFI01G28160, ORUFI01G28170, ORUFI01G28300, ORUFI01G28470, ORUFI01G29710,
ORUFI01G29790, ORUFI01G29840, ORUFI01G30060, ORUFI01G30780, ORUFI01G31160, ORUFI01G31190, ORUFI01G32370, ORUFI01G32580, ORUFI01G32700, ORUFI01G33380, ORUFI01G33670, ORUFI01G34120, ORUFI01G34490, ORUFI01G34500, ORUFI01G34580, ORUFI01G34890, ORUFI01G34930, ORUFI01G34960, ORUFI01G35060, ORUFI01G35690, ORUFI01G36330, ORUFI01G36360, ORUFI01G36420, ORUFI01G36870, ORUFI01G37910,
ORUFI01G38690, ORUFI01G38740, ORUFI01G38940, ORUFI01G39440, ORUFI01G39650, ORUFI01G39700, ORUFI01G40330, ORUFI01G40500, ORUFI01G41100, ORUFI01G41350, ORUFI01G41370, ORUFI01G42120, ORUFI01G42810, ORUFI01G43840, ORUFI01G43850, ORUFI01G43940, ORUFI01G44080, ORUFI01G44320, ORUFI01G44610, ORUFI01G44860, ORUFI01G45210, ORUFI01G45350, ORUFI01G45400, ORUFI01G45660, ORUFI01G45670,
ORUFI01G45710, ORUFI01G45780, ORUFI01G45860, ORUFI01G46060, ORUFI01G46100, ORUFI01G46630, ORUFI01G46830, ORUFI01G47390, ORUFI01G47800, ORUFI01G47820, ORUFI01G48330, ORUFI01G48800, ORUFI01G49110, ORUFI01G49230, ORUFI02G00100, ORUFI02G00270, ORUFI02G00350, ORUFI02G00470, ORUFI02G00750, ORUFI02G00840, ORUFI02G01410, ORUFI02G01540, ORUFI02G01570, ORUFI02G02100, ORUFI02G02170,
ORUFI02G02230, ORUFI02G02310, ORUFI02G03090, ORUFI02G03570, ORUFI02G03630, ORUFI02G03810, ORUFI02G04630, ORUFI02G04840, ORUFI02G05260, ORUFI02G05420, ORUFI02G05920, ORUFI02G05930, ORUFI02G06030, ORUFI02G06160, ORUFI02G06320, ORUFI02G06430, ORUFI02G06700, ORUFI02G07410, ORUFI02G07420, ORUFI02G07850, ORUFI02G08190, ORUFI02G08630, ORUFI02G08860, ORUFI02G09010, ORUFI02G09470,
ORUFI02G09840, ORUFI02G09970, ORUFI02G10010, ORUFI02G10190, ORUFI02G10390, ORUFI02G10410, ORUFI02G10540, ORUFI02G10800, ORUFI02G10890, ORUFI02G11300, ORUFI02G11680, ORUFI02G11800, ORUFI02G11860, ORUFI02G13080, ORUFI02G13140, ORUFI02G13390, ORUFI02G13640, ORUFI02G13820, ORUFI02G13840, ORUFI02G13940, ORUFI02G14090, ORUFI02G14860, ORUFI02G14950, ORUFI02G15190, ORUFI02G15740,
ORUFI02G15760, ORUFI02G15930, ORUFI02G16230, ORUFI02G16600, ORUFI02G16670, ORUFI02G16930, ORUFI02G17110, ORUFI02G17430, ORUFI02G17440, ORUFI02G17470, ORUFI02G17940, ORUFI02G18290, ORUFI02G18490, ORUFI02G18550, ORUFI02G18810, ORUFI02G19460, ORUFI02G19610, ORUFI02G19690, ORUFI02G19920, ORUFI02G19990, ORUFI02G20710, ORUFI02G20860, ORUFI02G21520, ORUFI02G21700, ORUFI02G21740,
ORUFI02G22180, ORUFI02G22190, ORUFI02G22220, ORUFI02G22320, ORUFI02G22410, ORUFI02G23050, ORUFI02G23090, ORUFI02G23250, ORUFI02G23530, ORUFI02G23660, ORUFI02G23680, ORUFI02G23970, ORUFI02G24350, ORUFI02G24490, ORUFI02G24640, ORUFI02G25710, ORUFI02G26730, ORUFI02G27220, ORUFI02G27950, ORUFI02G28450, ORUFI02G29440, ORUFI02G30060, ORUFI02G30080, ORUFI02G30350, ORUFI02G30460,
ORUFI02G30880, ORUFI02G31430, ORUFI02G32020, ORUFI02G32210, ORUFI02G32930, ORUFI02G33010, ORUFI02G33030, ORUFI02G33120, ORUFI02G33440, ORUFI02G33460, ORUFI02G33540, ORUFI02G33600, ORUFI02G34280, ORUFI02G34980, ORUFI02G35590, ORUFI02G36000, ORUFI02G36010, ORUFI02G36230, ORUFI02G38130, ORUFI02G38350, ORUFI02G38750, ORUFI02G39060, ORUFI02G39080, ORUFI02G39480, ORUFI02G39700,
ORUFI02G39800, ORUFI02G40030, ORUFI02G40040, ORUFI02G40210, ORUFI03G00670, ORUFI03G01420, ORUFI03G02110, ORUFI03G02840, ORUFI03G03140, ORUFI03G03420, ORUFI03G03810, ORUFI03G04120, ORUFI03G04330, ORUFI03G04470, ORUFI03G04740, ORUFI03G04820, ORUFI03G05020, ORUFI03G05230, ORUFI03G05280, ORUFI03G05400, ORUFI03G06040, ORUFI03G06280, ORUFI03G06290, ORUFI03G06600, ORUFI03G07430,
ORUFI03G07490, ORUFI03G07510, ORUFI03G07530, ORUFI03G07790, ORUFI03G07900, ORUFI03G07930, ORUFI03G08050, ORUFI03G08280, ORUFI03G08550, ORUFI03G08680, ORUFI03G08730, ORUFI03G09290, ORUFI03G09300, ORUFI03G09430, ORUFI03G09660, ORUFI03G09780, ORUFI03G10330, ORUFI03G10620, ORUFI03G10660, ORUFI03G10910, ORUFI03G11140, ORUFI03G11340, ORUFI03G11360, ORUFI03G11390, ORUFI03G11550,
ORUFI03G11690, ORUFI03G11900, ORUFI03G12720, ORUFI03G12930, ORUFI03G13210, ORUFI03G13220, ORUFI03G13470, ORUFI03G14630, ORUFI03G14750, ORUFI03G15400, ORUFI03G15570, ORUFI03G15910, ORUFI03G16060, ORUFI03G16420, ORUFI03G16510, ORUFI03G16630, ORUFI03G16710, ORUFI03G16770, ORUFI03G17020, ORUFI03G17170, ORUFI03G17260, ORUFI03G18270, ORUFI03G18280, ORUFI03G18560, ORUFI03G18750,
ORUFI03G19180, ORUFI03G19360, ORUFI03G19530, ORUFI03G19680, ORUFI03G19920, ORUFI03G20060, ORUFI03G20690, ORUFI03G20850, ORUFI03G21130, ORUFI03G21230, ORUFI03G21290, ORUFI03G21420, ORUFI03G21660, ORUFI03G21750, ORUFI03G21850, ORUFI03G22000, ORUFI03G22070, ORUFI03G22210, ORUFI03G22790, ORUFI03G22890, ORUFI03G22980, ORUFI03G23130, ORUFI03G23410, ORUFI03G24460, ORUFI03G25160,
ORUFI03G25210, ORUFI03G25230, ORUFI03G25800, ORUFI03G25960, ORUFI03G26520, ORUFI03G26780, ORUFI03G27150, ORUFI03G27280, ORUFI03G27430, ORUFI03G27980, ORUFI03G28210, ORUFI03G28510, ORUFI03G28790, ORUFI03G28840, ORUFI03G28880, ORUFI03G29310, ORUFI03G29400, ORUFI03G29460, ORUFI03G29580, ORUFI03G29630, ORUFI03G30100, ORUFI03G30230, ORUFI03G30270, ORUFI03G30450, ORUFI03G30640,
ORUFI03G31320, ORUFI03G31340, ORUFI03G31420, ORUFI03G31580, ORUFI03G31680, ORUFI03G31880, ORUFI03G31890, ORUFI03G32290, ORUFI03G32450, ORUFI03G32530, ORUFI03G32740, ORUFI03G32990, ORUFI03G33100, ORUFI03G33210, ORUFI03G33340, ORUFI03G33600, ORUFI03G34350, ORUFI03G34440, ORUFI03G34910, ORUFI03G35160, ORUFI03G35240, ORUFI03G35250, ORUFI03G35400, ORUFI03G35430, ORUFI03G35530,
ORUFI03G35720, ORUFI03G35760, ORUFI03G35940, ORUFI03G36050, ORUFI03G36180, ORUFI03G36870, ORUFI03G36960, ORUFI03G37300, ORUFI03G37600, ORUFI03G37640, ORUFI03G37650, ORUFI03G38270, ORUFI03G38680, ORUFI03G38870, ORUFI03G38900, ORUFI03G39370, ORUFI03G39870, ORUFI03G39960, ORUFI03G40150, ORUFI03G40490, ORUFI03G41110, ORUFI03G41240, ORUFI03G41300, ORUFI03G41390, ORUFI03G41670,
ORUFI03G41800, ORUFI03G42060, ORUFI03G42070, ORUFI03G42200, ORUFI03G42510, ORUFI03G42520, ORUFI03G42720, ORUFI03G42880, ORUFI03G43040, ORUFI03G43080, ORUFI03G43220, ORUFI03G43300, ORUFI03G43340, ORUFI03G43420, ORUFI03G43470, ORUFI03G43490, ORUFI03G43520, ORUFI03G43620, ORUFI03G43630, ORUFI04G00160, ORUFI04G00910, ORUFI04G00940, ORUFI04G01240, ORUFI04G01260, ORUFI04G01470,
ORUFI04G01880, ORUFI04G02180, ORUFI04G02260, ORUFI04G02730, ORUFI04G02810, ORUFI04G03140, ORUFI04G03150, ORUFI04G03400, ORUFI04G04000, ORUFI04G04250, ORUFI04G04290, ORUFI04G04540, ORUFI04G04760, ORUFI04G04800, ORUFI04G05000, ORUFI04G05310, ORUFI04G05780, ORUFI04G06100, ORUFI04G06140, ORUFI04G06220, ORUFI04G06820, ORUFI04G06950, ORUFI04G06960, ORUFI04G07170, ORUFI04G07430,
ORUFI04G07810, ORUFI04G07820, ORUFI04G07830, ORUFI04G07990, ORUFI04G08460, ORUFI04G08650, ORUFI04G08740, ORUFI04G09090, ORUFI04G09260, ORUFI04G09340, ORUFI04G09510, ORUFI04G09690, ORUFI04G09860, ORUFI04G09980, ORUFI04G10140, ORUFI04G10590, ORUFI04G11130, ORUFI04G11190, ORUFI04G11410, ORUFI04G11420, ORUFI04G11430, ORUFI04G11460, ORUFI04G11480, ORUFI04G12270, ORUFI04G12370,
ORUFI04G12400, ORUFI04G12440, ORUFI04G12500, ORUFI04G12570, ORUFI04G12790, ORUFI04G12870, ORUFI04G12950, ORUFI04G13200, ORUFI04G13600, ORUFI04G13710, ORUFI04G14050, ORUFI04G14120, ORUFI04G14220, ORUFI04G14830, ORUFI04G14840, ORUFI04G14980, ORUFI04G15010, ORUFI04G15020, ORUFI04G15070, ORUFI04G15090, ORUFI04G15940, ORUFI04G16490, ORUFI04G17300, ORUFI04G17610, ORUFI04G18000,
ORUFI04G18130, ORUFI04G18580, ORUFI04G18940, ORUFI04G19170, ORUFI04G20530, ORUFI04G21650, ORUFI04G21950, ORUFI04G22050, ORUFI04G22770, ORUFI04G23060, ORUFI04G24100, ORUFI04G24130, ORUFI04G24410, ORUFI04G24470, ORUFI04G24920, ORUFI04G25140, ORUFI04G25960, ORUFI04G26010, ORUFI04G26270, ORUFI04G26490, ORUFI04G26500, ORUFI04G26610, ORUFI04G26770, ORUFI04G26870, ORUFI04G27190,
ORUFI04G27820, ORUFI04G27830, ORUFI04G27930, ORUFI04G28860, ORUFI04G29520, ORUFI04G29710, ORUFI04G29790, ORUFI04G29910, ORUFI04G30190, ORUFI04G30350, ORUFI04G30380, ORUFI04G30390, ORUFI04G30460, ORUFI04G30810, ORUFI04G30870, ORUFI04G32370, ORUFI04G32550, ORUFI04G32610, ORUFI05G00230, ORUFI05G00310, ORUFI05G00830, ORUFI05G01110, ORUFI05G01160, ORUFI05G01390, ORUFI05G01410,
ORUFI05G01790, ORUFI05G01940, ORUFI05G02010, ORUFI05G02140, ORUFI05G02160, ORUFI05G02420, ORUFI05G02720, ORUFI05G02930, ORUFI05G02990, ORUFI05G03130, ORUFI05G03350, ORUFI05G03460, ORUFI05G03500, ORUFI05G03830, ORUFI05G04170, ORUFI05G04180, ORUFI05G04610, ORUFI05G05050, ORUFI05G05210, ORUFI05G05570, ORUFI05G05660, ORUFI05G05680, ORUFI05G05710, ORUFI05G05760, ORUFI05G05910,
ORUFI05G06790, ORUFI05G07220, ORUFI05G07350, ORUFI05G07410, ORUFI05G07450, ORUFI05G07600, ORUFI05G07620, ORUFI05G07780, ORUFI05G07870, ORUFI05G08000, ORUFI05G08760, ORUFI05G08840, ORUFI05G08980, ORUFI05G09190, ORUFI05G09510, ORUFI05G09560, ORUFI05G09610, ORUFI05G09770, ORUFI05G09790, ORUFI05G10690, ORUFI05G10830, ORUFI05G11360, ORUFI05G11410, ORUFI05G11430, ORUFI05G11480,
ORUFI05G11740, ORUFI05G12820, ORUFI05G12930, ORUFI05G12980, ORUFI05G13060, ORUFI05G13190, ORUFI05G13200, ORUFI05G13420, ORUFI05G13520, ORUFI05G13710, ORUFI05G13730, ORUFI05G13760, ORUFI05G13790, ORUFI05G13950, ORUFI05G14060, ORUFI05G14140, ORUFI05G14170, ORUFI05G14280, ORUFI05G14420, ORUFI05G15130, ORUFI05G15170, ORUFI05G15270, ORUFI05G15340, ORUFI05G15460, ORUFI05G16330,
ORUFI05G16370, ORUFI05G16520, ORUFI05G16540, ORUFI05G16670, ORUFI05G16710, ORUFI05G16980, ORUFI05G17830, ORUFI05G18370, ORUFI05G18430, ORUFI05G19040, ORUFI05G19100, ORUFI05G19340, ORUFI05G19540, ORUFI05G19630, ORUFI05G20470, ORUFI05G20560, ORUFI05G20610, ORUFI05G20710, ORUFI05G21080, ORUFI05G21140, ORUFI05G21750, ORUFI05G21990, ORUFI05G22080, ORUFI05G22630, ORUFI05G22990,
ORUFI05G23070, ORUFI05G23080, ORUFI05G23410, ORUFI05G23470, ORUFI05G23550, ORUFI05G23630, ORUFI05G23660, ORUFI05G23760, ORUFI05G23860, ORUFI05G23980, ORUFI05G24920, ORUFI05G25020, ORUFI05G25330, ORUFI05G25350, ORUFI05G25770, ORUFI05G25780, ORUFI05G25970, ORUFI05G26030, ORUFI05G26320, ORUFI05G26630, ORUFI05G26950, ORUFI05G27140, ORUFI05G27170, ORUFI05G27260, ORUFI05G27400,
ORUFI05G27660, ORUFI05G28080, ORUFI05G28480, ORUFI05G28530, ORUFI05G29410, ORUFI05G29960, ORUFI05G30180, ORUFI05G30350, ORUFI06G00070, ORUFI06G00190, ORUFI06G00600, ORUFI06G00640, ORUFI06G01130, ORUFI06G01300, ORUFI06G01620, ORUFI06G01990, ORUFI06G02210, ORUFI06G02380, ORUFI06G02490, ORUFI06G03150, ORUFI06G03210, ORUFI06G03490, ORUFI06G03530, ORUFI06G03700, ORUFI06G03850,
ORUFI06G04030, ORUFI06G04070, ORUFI06G04100, ORUFI06G04710, ORUFI06G05330, ORUFI06G05390, ORUFI06G05490, ORUFI06G05740, ORUFI06G05910, ORUFI06G06700, ORUFI06G07370, ORUFI06G07550, ORUFI06G07730, ORUFI06G07850, ORUFI06G08270, ORUFI06G08770, ORUFI06G08940, ORUFI06G09020, ORUFI06G09100, ORUFI06G09490, ORUFI06G09770, ORUFI06G10210, ORUFI06G10650, ORUFI06G10660, ORUFI06G11410,
ORUFI06G11940, ORUFI06G12160, ORUFI06G12230, ORUFI06G12320, ORUFI06G13300, ORUFI06G13410, ORUFI06G13450, ORUFI06G13640, ORUFI06G13760, ORUFI06G14080, ORUFI06G14210, ORUFI06G14450, ORUFI06G14460, ORUFI06G14490, ORUFI06G14990, ORUFI06G15070, ORUFI06G15100, ORUFI06G15260, ORUFI06G15420, ORUFI06G15480, ORUFI06G15670, ORUFI06G15810, ORUFI06G15920, ORUFI06G16410, ORUFI06G16570,
ORUFI06G16650, ORUFI06G16900, ORUFI06G16990, ORUFI06G17090, ORUFI06G17200, ORUFI06G17220, ORUFI06G17460, ORUFI06G17940, ORUFI06G17970, ORUFI06G18060, ORUFI06G18180, ORUFI06G18190, ORUFI06G18230, ORUFI06G18380, ORUFI06G18580, ORUFI06G18620, ORUFI06G18830, ORUFI06G19060, ORUFI06G19150, ORUFI06G19450, ORUFI06G19860, ORUFI06G19870, ORUFI06G20190, ORUFI06G20260, ORUFI06G20580,
ORUFI06G20870, ORUFI06G21210, ORUFI06G21220, ORUFI06G21330, ORUFI06G21620, ORUFI06G21780, ORUFI06G22010, ORUFI06G22360, ORUFI06G22450, ORUFI06G22500, ORUFI06G22590, ORUFI06G22660, ORUFI06G22980, ORUFI06G23110, ORUFI06G23430, ORUFI06G23450, ORUFI06G23660, ORUFI06G23720, ORUFI06G23930, ORUFI06G23980, ORUFI06G24630, ORUFI06G24780, ORUFI06G25150, ORUFI06G25230, ORUFI06G25390,
ORUFI06G25410, ORUFI06G25720, ORUFI06G25740, ORUFI06G26110, ORUFI06G26480, ORUFI06G26630, ORUFI06G26740, ORUFI06G26850, ORUFI06G27010, ORUFI06G27320, ORUFI06G27480, ORUFI06G27970, ORUFI06G28260, ORUFI06G28360, ORUFI06G28440, ORUFI06G28800, ORUFI06G28850, ORUFI06G29160, ORUFI06G29210, ORUFI06G29320, ORUFI06G29460, ORUFI06G29530, ORUFI06G29850, ORUFI06G29860, ORUFI06G29920,
ORUFI06G29930, ORUFI06G30020, ORUFI06G30180, ORUFI07G00500, ORUFI07G00640, ORUFI07G01050, ORUFI07G01160, ORUFI07G01220, ORUFI07G01300, ORUFI07G01320, ORUFI07G01500, ORUFI07G01700, ORUFI07G01770, ORUFI07G01790, ORUFI07G01870, ORUFI07G01930, ORUFI07G02290, ORUFI07G02370, ORUFI07G02680, ORUFI07G03070, ORUFI07G03370, ORUFI07G03440, ORUFI07G03590, ORUFI07G03900, ORUFI07G03920,
ORUFI07G04090, ORUFI07G04110, ORUFI07G04360, ORUFI07G04400, ORUFI07G04420, ORUFI07G04580, ORUFI07G04680, ORUFI07G04780, ORUFI07G05100, ORUFI07G06000, ORUFI07G06120, ORUFI07G06130, ORUFI07G06260, ORUFI07G06460, ORUFI07G06480, ORUFI07G06740, ORUFI07G06810, ORUFI07G07060, ORUFI07G07070, ORUFI07G07160, ORUFI07G07410, ORUFI07G07540, ORUFI07G07680, ORUFI07G07710, ORUFI07G07900,
ORUFI07G07910, ORUFI07G08830, ORUFI07G09170, ORUFI07G09200, ORUFI07G09830, ORUFI07G09910, ORUFI07G10070, ORUFI07G10290, ORUFI07G10840, ORUFI07G11730, ORUFI07G11760, ORUFI07G12040, ORUFI07G12130, ORUFI07G12620, ORUFI07G12810, ORUFI07G13870, ORUFI07G14130, ORUFI07G14230, ORUFI07G14270, ORUFI07G14680, ORUFI07G14820, ORUFI07G15120, ORUFI07G15310, ORUFI07G16090, ORUFI07G16460,
ORUFI07G16720, ORUFI07G16750, ORUFI07G16760, ORUFI07G17200, ORUFI07G17320, ORUFI07G17360, ORUFI07G17410, ORUFI07G17440, ORUFI07G17460, ORUFI07G17860, ORUFI07G17910, ORUFI07G18060, ORUFI07G18070, ORUFI07G18440, ORUFI07G19150, ORUFI07G19680, ORUFI07G19770, ORUFI07G19930, ORUFI07G20220, ORUFI07G20670, ORUFI07G20690, ORUFI07G20780, ORUFI07G21200, ORUFI07G21250, ORUFI07G21540,
ORUFI07G21780, ORUFI07G22060, ORUFI07G22190, ORUFI07G22450, ORUFI07G22640, ORUFI07G22700, ORUFI07G23300, ORUFI07G23780, ORUFI07G24020, ORUFI07G24040, ORUFI07G24280, ORUFI07G24330, ORUFI07G24390, ORUFI07G24450, ORUFI07G24600, ORUFI07G25090, ORUFI07G25250, ORUFI07G25260, ORUFI07G25480, ORUFI07G25710, ORUFI07G26030, ORUFI07G26530, ORUFI07G26790, ORUFI07G26850, ORUFI07G26960,
ORUFI07G27420, ORUFI07G28260, ORUFI08G00130, ORUFI08G00140, ORUFI08G00270, ORUFI08G00410, ORUFI08G00450, ORUFI08G00640, ORUFI08G01050, ORUFI08G01090, ORUFI08G01490, ORUFI08G01600, ORUFI08G01640, ORUFI08G01860, ORUFI08G01890, ORUFI08G01900, ORUFI08G02340, ORUFI08G02510, ORUFI08G02640, ORUFI08G02700, ORUFI08G03020, ORUFI08G03310, ORUFI08G03830, ORUFI08G03880, ORUFI08G03920,
ORUFI08G04010, ORUFI08G04170, ORUFI08G04360, ORUFI08G04510, ORUFI08G04780, ORUFI08G04900, ORUFI08G05190, ORUFI08G05310, ORUFI08G06400, ORUFI08G06510, ORUFI08G06800, ORUFI08G06990, ORUFI08G07470, ORUFI08G07660, ORUFI08G07780, ORUFI08G08390, ORUFI08G08970, ORUFI08G09050, ORUFI08G09240, ORUFI08G09340, ORUFI08G09530, ORUFI08G09720, ORUFI08G09730, ORUFI08G10010, ORUFI08G10120,
ORUFI08G10870, ORUFI08G11080, ORUFI08G11180, ORUFI08G11480, ORUFI08G11490, ORUFI08G11670, ORUFI08G11710, ORUFI08G11980, ORUFI08G12060, ORUFI08G12290, ORUFI08G12490, ORUFI08G12550, ORUFI08G12640, ORUFI08G12660, ORUFI08G13170, ORUFI08G13350, ORUFI08G13360, ORUFI08G13580, ORUFI08G13620, ORUFI08G14030, ORUFI08G14040, ORUFI08G14230, ORUFI08G14540, ORUFI08G15140, ORUFI08G15200,
ORUFI08G15510, ORUFI08G15760, ORUFI08G16100, ORUFI08G16160, ORUFI08G16430, ORUFI08G17080, ORUFI08G17300, ORUFI08G17480, ORUFI08G17510, ORUFI08G17540, ORUFI08G17830, ORUFI08G17990, ORUFI08G18300, ORUFI08G18310, ORUFI08G18670, ORUFI08G18750, ORUFI08G18780, ORUFI08G19270, ORUFI08G19390, ORUFI08G19540, ORUFI08G19590, ORUFI08G19860, ORUFI08G20100, ORUFI08G20150, ORUFI08G20260,
ORUFI08G20440, ORUFI08G20920, ORUFI08G20940, ORUFI08G21120, ORUFI08G21470, ORUFI08G21480, ORUFI08G21630, ORUFI08G21930, ORUFI08G21940, ORUFI08G23060, ORUFI08G23350, ORUFI08G23370, ORUFI08G23540, ORUFI08G23550, ORUFI08G23710, ORUFI08G23720, ORUFI08G24040, ORUFI08G24250, ORUFI08G24910, ORUFI08G24960, ORUFI08G25080, ORUFI08G25750, ORUFI08G25920, ORUFI08G26120, ORUFI08G26130,
ORUFI08G26280, ORUFI09G00170, ORUFI09G00710, ORUFI09G00830, ORUFI09G01510, ORUFI09G01600, ORUFI09G02070, ORUFI09G02150, ORUFI09G02250, ORUFI09G02260, ORUFI09G02380, ORUFI09G02720, ORUFI09G02890, ORUFI09G03780, ORUFI09G03880, ORUFI09G04280, ORUFI09G05050, ORUFI09G05310, ORUFI09G05380, ORUFI09G05790, ORUFI09G05860, ORUFI09G06210, ORUFI09G06220, ORUFI09G06440, ORUFI09G06650,
ORUFI09G07280, ORUFI09G07390, ORUFI09G08250, ORUFI09G08560, ORUFI09G08660, ORUFI09G08780, ORUFI09G09060, ORUFI09G09250, ORUFI09G09520, ORUFI09G09540, ORUFI09G10010, ORUFI09G10160, ORUFI09G10190, ORUFI09G11200, ORUFI09G11290, ORUFI09G11620, ORUFI09G11790, ORUFI09G11920, ORUFI09G11940, ORUFI09G12280, ORUFI09G12860, ORUFI09G12890, ORUFI09G12970, ORUFI09G13740, ORUFI09G15280,
ORUFI09G15700, ORUFI09G15880, ORUFI09G15990, ORUFI09G16760, ORUFI09G17000, ORUFI09G17110, ORUFI09G17350, ORUFI09G17390, ORUFI09G17910, ORUFI09G18090, ORUFI09G18390, ORUFI09G18520, ORUFI09G18660, ORUFI09G19160, ORUFI09G19220, ORUFI09G19420, ORUFI09G19610, ORUFI09G19650, ORUFI09G19800, ORUFI09G19920, ORUFI09G20040, ORUFI09G20350, ORUFI09G20420, ORUFI09G21150, ORUFI09G21260,
ORUFI09G21330, ORUFI09G21340, ORUFI09G21640, ORUFI09G21650, ORUFI09G21670, ORUFI09G21730, ORUFI09G21880, ORUFI09G22030, ORUFI09G22040, ORUFI09G22150, ORUFI10G00190, ORUFI10G00350, ORUFI10G00770, ORUFI10G00910, ORUFI10G01080, ORUFI10G01150, ORUFI10G01300, ORUFI10G01380, ORUFI10G01640, ORUFI10G01720, ORUFI10G01910, ORUFI10G01920, ORUFI10G02850, ORUFI10G03140, ORUFI10G03300,
ORUFI10G03380, ORUFI10G03490, ORUFI10G03880, ORUFI10G03900, ORUFI10G03950, ORUFI10G04040, ORUFI10G04170, ORUFI10G04260, ORUFI10G04270, ORUFI10G04660, ORUFI10G04810, ORUFI10G05930, ORUFI10G06290, ORUFI10G06460, ORUFI10G06570, ORUFI10G06640, ORUFI10G07120, ORUFI10G07140, ORUFI10G07350, ORUFI10G07530, ORUFI10G07800, ORUFI10G07840, ORUFI10G07910, ORUFI10G08170, ORUFI10G08330,
ORUFI10G08750, ORUFI10G08780, ORUFI10G08820, ORUFI10G08880, ORUFI10G09010, ORUFI10G09220, ORUFI10G09410, ORUFI10G09680, ORUFI10G09850, ORUFI10G10050, ORUFI10G10070, ORUFI10G10190, ORUFI10G10560, ORUFI10G10600, ORUFI10G10820, ORUFI10G10980, ORUFI10G10990, ORUFI10G11030, ORUFI10G11090, ORUFI10G11770, ORUFI10G11910, ORUFI10G12080, ORUFI10G12610, ORUFI10G12690, ORUFI10G13140,
ORUFI10G13640, ORUFI10G13930, ORUFI10G13980, ORUFI10G14600, ORUFI10G15140, ORUFI10G15440, ORUFI10G15620, ORUFI10G16020, ORUFI10G16100, ORUFI10G16110, ORUFI10G16160, ORUFI10G16790, ORUFI10G17600, ORUFI10G17620, ORUFI10G18120, ORUFI10G18520, ORUFI10G18670, ORUFI10G19570, ORUFI10G19850, ORUFI10G19940, ORUFI10G20170, ORUFI10G20230, ORUFI10G20270, ORUFI10G20340, ORUFI10G20550,
ORUFI10G20600, ORUFI10G21010, ORUFI10G21040, ORUFI11G00090, ORUFI11G00260, ORUFI11G00690, ORUFI11G00810, ORUFI11G01290, ORUFI11G01410, ORUFI11G01610, ORUFI11G01670, ORUFI11G01690, ORUFI11G02210, ORUFI11G02440, ORUFI11G02750, ORUFI11G02760, ORUFI11G03130, ORUFI11G03240, ORUFI11G03250, ORUFI11G03320, ORUFI11G03360, ORUFI11G03420, ORUFI11G03540, ORUFI11G03580, ORUFI11G04200,
ORUFI11G04410, ORUFI11G04690, ORUFI11G04740, ORUFI11G05440, ORUFI11G05470, ORUFI11G05950, ORUFI11G06300, ORUFI11G06570, ORUFI11G07050, ORUFI11G07070, ORUFI11G07080, ORUFI11G07100, ORUFI11G07130, ORUFI11G07140, ORUFI11G07260, ORUFI11G07320, ORUFI11G07330, ORUFI11G07440, ORUFI11G08000, ORUFI11G08240, ORUFI11G08330, ORUFI11G08350, ORUFI11G08410, ORUFI11G08460, ORUFI11G08470,
ORUFI11G08840, ORUFI11G08900, ORUFI11G08960, ORUFI11G09230, ORUFI11G09380, ORUFI11G09520, ORUFI11G09730, ORUFI11G10130, ORUFI11G10140, ORUFI11G10200, ORUFI11G10380, ORUFI11G10480, ORUFI11G10900, ORUFI11G11050, ORUFI11G11250, ORUFI11G12050, ORUFI11G12630, ORUFI11G12880, ORUFI11G13300, ORUFI11G13430, ORUFI11G13800, ORUFI11G14580, ORUFI11G15080, ORUFI11G15110, ORUFI11G15210,
ORUFI11G15560, ORUFI11G15820, ORUFI11G16050, ORUFI11G16220, ORUFI11G16430, ORUFI11G16650, ORUFI11G16710, ORUFI11G16720, ORUFI11G16970, ORUFI11G17270, ORUFI11G17310, ORUFI11G17730, ORUFI11G17990, ORUFI11G18150, ORUFI11G18160, ORUFI11G18260, ORUFI11G18270, ORUFI11G18280, ORUFI11G18710, ORUFI11G18720, ORUFI11G18860, ORUFI11G19130, ORUFI11G19140, ORUFI11G19910, ORUFI11G20090,
ORUFI11G20150, ORUFI11G20160, ORUFI11G20400, ORUFI11G21400, ORUFI11G21420, ORUFI11G21580, ORUFI11G21600, ORUFI11G21640, ORUFI11G22400, ORUFI11G22530, ORUFI11G22570, ORUFI11G22700, ORUFI11G23140, ORUFI11G23320, ORUFI11G23640, ORUFI11G23760, ORUFI11G23970, ORUFI11G24030, ORUFI11G24140, ORUFI11G24160, ORUFI11G24290, ORUFI11G25360, ORUFI12G00240, ORUFI12G00340, ORUFI12G00360,
ORUFI12G00380, ORUFI12G00460, ORUFI12G00950, ORUFI12G01410, ORUFI12G01640, ORUFI12G01710, ORUFI12G01770, ORUFI12G01790, ORUFI12G02140, ORUFI12G02220, ORUFI12G02360, ORUFI12G02370, ORUFI12G02580, ORUFI12G02810, ORUFI12G03230, ORUFI12G03420, ORUFI12G03440, ORUFI12G03520, ORUFI12G03670, ORUFI12G03840, ORUFI12G03970, ORUFI12G04200, ORUFI12G04220, ORUFI12G04480, ORUFI12G04580,
ORUFI12G04650, ORUFI12G05070, ORUFI12G05180, ORUFI12G05300, ORUFI12G05360, ORUFI12G05400, ORUFI12G05590, ORUFI12G05650, ORUFI12G05830, ORUFI12G05970, ORUFI12G06090, ORUFI12G06210, ORUFI12G06430, ORUFI12G06450, ORUFI12G06650, ORUFI12G06750, ORUFI12G06890, ORUFI12G07220, ORUFI12G07430, ORUFI12G07810, ORUFI12G07900, ORUFI12G08180, ORUFI12G08200, ORUFI12G09110, ORUFI12G09130,
ORUFI12G09190, ORUFI12G09200, ORUFI12G09210, ORUFI12G09460, ORUFI12G09520, ORUFI12G09700, ORUFI12G09710, ORUFI12G09870, ORUFI12G09940, ORUFI12G10090, ORUFI12G10220, ORUFI12G10490, ORUFI12G10710, ORUFI12G10770, ORUFI12G10780, ORUFI12G10990, ORUFI12G11070, ORUFI12G11110, ORUFI12G11510, ORUFI12G11600, ORUFI12G11820, ORUFI12G11890, ORUFI12G12000, ORUFI12G12130, ORUFI12G12300,
ORUFI12G12370, ORUFI12G12560, ORUFI12G12930, ORUFI12G13050, ORUFI12G13260, ORUFI12G14310, ORUFI12G14400, ORUFI12G14890, ORUFI12G15040, ORUFI12G15080, ORUFI12G15180, ORUFI12G15630, ORUFI12G15900, ORUFI12G16270, ORUFI12G16590, ORUFI12G16610, ORUFI12G16980, ORUFI12G17460, ORUFI12G17700, ORUFI12G17710, ORUFI12G17940, ORUFI12G18550, ORUFI12G18620, ORUFI12G18720, ORUFI12G19100,
ORUFI12G19210, ORUFI12G19550, ORUFI12G19640, ORUFI12G19660, ORUFI12G19910, ORUFI12G20020, ORUFI12G20310, ORUFI12G20320, ORUFI12G20500, ORUFI12G20680, ORUFI12G21050, ORUFI12G21120, ORUFI12G21420, ORUFI12G21470, ORUFI12G21490, ORUFI12G21850, ORUFI12G21860, ORUFI12G22000, ORUFI12G22100, ORUFI12G22110, ORUFI12G22340, ORUFI12G22530, ORUFI12G22630
